# ABC transporters - Pseudarthrobacter oxydans
KEGG pathway pok02010
Organism: Pseudarthrobacter oxydans (Prokaryotes > Bacteria > Actinomycetota > Pseudarthrobacter)
Genes are placed on KEGG's reference pathway by orthology. The organism may not use every step.
Class: Environmental Information Processing > Membrane transport

Interactions and regulation (reference wiring, genes placed by orthology):
* Key: -> activation, -| inhibition, => induced expression, =| repressed expression, --- binding, -+- dissociation, ..> indirect effect, -/- lost interaction, ... state change.
* Orthophosphate is linked to the complex of pstB + pstA + pstC + pstS/SMD14_13185 [pstS] (relation type not given)
* Alkanesulfonate is linked to the complex of SMD14_09345 [ssuB]/SMD14_15180 [ssuB]/SMD14_17315 [ssuB] + SMD14_09340 [ssuC]/SMD14_15175 [ssuC]/SMD14_17310 [ssuC] + SMD14_00895 [ssuA] group (SMD14_00895 [ssuA], SMD14_09335 [ssuA], SMD14_15185 [ssuA], SMD14_17305 [ssuA]) (relation type not given)
* Lipo-oligosaccharide is linked to the complex of SMD14_05960 [nodI] + SMD14_05965 [nodJ]/SMD14_05970 [nodJ] (relation type not given)
* Hemine is linked to the complex of SMD14_18070 [hrtA] + SMD14_18065 [hrtB] (relation type not given)
* Fe3+ is linked to the complex of SMD14_03185 [afuC]/SMD14_19685 [afuC] + SMD14_00320 [afuB]/SMD14_03190 [afuB]/SMD14_19690 [afuB] + SMD14_00315 [afuA]/SMD14_03195 [afuA]/SMD14_19680 [afuA] (relation type not given)
* Molybdate is linked to the complex of SMD14_18375 [modC] + SMD14_18380 [modB] + modA (relation type not given)
* L-Glutamate is linked to the complex of SMD14_13715 [gluA] + SMD14_13730 [gluD] + SMD14_13725 [gluC] + SMD14_13720 [gluB] (relation type not given)
* Maltose/Maltodextrin is linked to the complex of ugpC/SMD14_00325 [msmX]/SMD14_18430 [msmX] + SMD14_01510 [malF] + SMD14_01505 [malE] (relation type not given)
* Betaine/Choline/L-Proline is linked to the complex of SMD14_13880 [opuA] + SMD14_13870 [opuBD]/SMD14_13875 [opuBD] + SMD14_13865 [opuC] (relation type not given)
* Galactose oligosaccharide/Cyclomaltodextrin/Maltodextrin is linked to the complex of ugpC/SMD14_00325 [msmX]/SMD14_18430 [msmX] + SMD14_01515 [ganQ] (relation type not given)
* L-Valine/L-Leucine/L-Isoleucine is linked to the complex of SMD14_06145 [livF]/SMD14_08800 [livF] + SMD14_06150 [livG]/SMD14_08795 [livG] + SMD14_06155 [livM]/SMD14_08790 [livM] + SMD14_06160 [livH]/SMD14_08785 [livH] + SMD14_06140 [livK]/SMD14_08780 [livK] (relation type not given)
* Melibiose/Raffinose/Isomaltotriose is linked to the complex of ugpC/SMD14_00325 [msmX]/SMD14_18430 [msmX] + SMD14_00855 [msmG] group (SMD14_00855 [msmG], SMD14_01025 [msmG], SMD14_04620 [msmG], SMD14_19135 [msmG]) + SMD14_00860 [msmF] group (SMD14_00860 [msmF], SMD14_01030 [msmF], SMD14_04625 [msmF], SMD14_19130 [msmF]) + SMD14_00865 [msmE] group (SMD14_00865 [msmE], SMD14_01035 [msmE], SMD14_04630 [msmE], SMD14_19125 [msmE]) (relation type not given)
* Mannitol/D-Sorbitol is linked to the complex of ugpC/SMD14_00325 [msmX]/SMD14_18430 [msmX] + SMD14_04700 [smoG]/SMD14_05540 [smoG] + SMD14_04705 [smoF]/SMD14_05535 [smoF] + SMD14_04710 [smoE]/SMD14_05530 [smoE] (relation type not given)
* Sucrose/Maltose/alpha,alpha-Trehalose is linked to ugpC/SMD14_00325 [msmX]/SMD14_18430 [msmX] (relation type not given)
* Aldotetraouronic acid is linked to the complex of SMD14_16525 [lplC] + SMD14_16530 [lplB] + SMD14_16535 [lplA] (relation type not given)
* Oligopeptide is linked to the complex of SMD14_13800 [oppF] + SMD14_13805 [oppC] + SMD14_13810 [oppB] + SMD14_13815 [oppA] (relation type not given)
* alpha,alpha-Trehalose/Maltose is linked to the complex of SMD14_02645 [thuG]/SMD14_03080 [thuG] + SMD14_02640 [thuF]/SMD14_03075 [thuF] + SMD14_02635 [thuE]/SMD14_03070 [thuE] (relation type not given)
* Glutathione is linked to the complex of SMD14_19555 [gsiA] + SMD14_19560 [gsiD] + SMD14_19565 [gsiC] + SMD14_13820 [gsiB]/SMD14_19550 [gsiB] (relation type not given)
* Cellobiose is linked to the complex of ugpC/SMD14_00325 [msmX]/SMD14_18430 [msmX] + SMD14_00615 [cebG] + SMD14_00610 [cebF] + SMD14_00605 [cebE] (relation type not given)
* alpha-1,5-L-Arabinobiose/alpha-1,5-L-Arabinotriose/alpha-1,5-L-Arabinotetraose is linked to ugpC/SMD14_00325 [msmX]/SMD14_18430 [msmX] (relation type not given)
* Chitobiose is linked to ugpC/SMD14_00325 [msmX]/SMD14_18430 [msmX] (relation type not given)
* Manganese is linked to the complex of SMD14_16320 [mntA] + SMD14_16315 [mntB] + SMD14_16325 [mntC] (relation type not given)
* Coelichelin/Fe-enterobactin is linked to the complex of SMD14_19280 [fagD] + SMD14_19275 [fepD] + SMD14_19265 [fepC] + SMD14_19270 [fepG] (relation type not given)
* D-Glucose/D-Mannose is linked to ugpC/SMD14_00325 [msmX]/SMD14_18430 [msmX] (relation type not given)
* Adenosine/Inosine/Uridine is linked to the complex of SMD14_06050 [bmpA] + SMD14_06065 [nupC] + SMD14_06055 [nupA] + SMD14_06060 [nupB] (relation type not given)
* AI-2/D-Ribose/D-Xylose is linked to the complex of SMD14_04960 [rbsA] group (SMD14_04960 [rbsA], SMD14_05020 [rbsA], SMD14_05325 [rbsA], SMD14_05500 [rbsA]) + SMD14_04965 [rbsC] group (SMD14_04965 [rbsC], SMD14_05015 [rbsC], SMD14_05025 [rbsC], SMD14_05320 [rbsC], SMD14_05505 [rbsC]) + SMD14_04955 [rbsB] group (SMD14_04955 [rbsB], SMD14_05030 [rbsB], SMD14_05330 [rbsB], SMD14_05340 [rbsB], SMD14_05495 [rbsB]) (relation type not given)
* Biotin is linked to the complex of SMD14_09910 [bioN] + SMD14_09915 [bioM] + SMD14_09920 [bioY] (relation type not given)
* D-Fructose is linked to the complex of SMD14_17615 [frcA] + SMD14_17620 [frcC] + SMD14_17625 [frcB] (relation type not given)
* Biotin is linked to the complex of SMD14_08410 [ecfT]/SMD14_18900 [ecfT] + SMD14_09920 [bioY] (relation type not given)
* sn-Glycerol 3-phosphate is linked to the complex of SMD14_14410 [ugpE] + SMD14_14405 [ugpA] + SMD14_14415 [ugpB] (relation type not given)

Genes:
* SMD14_00895: ABC transporter substrate-binding protein [K15553]
* SMD14_09335: ABC transporter substrate-binding protein [K15553]
* SMD14_15185: ABC transporter substrate-binding protein [K15553]
* SMD14_17305: ABC transporter substrate-binding protein [K15553]
* SMD14_09340: ABC transporter permease [K15554]
* SMD14_15175: ABC transporter permease [K15554]
* SMD14_17310: ABC transporter permease [K15554]
* SMD14_09345: ABC transporter ATP-binding protein [K15555; EC 7.6.2.14]
* SMD14_15180: ABC transporter ATP-binding protein [K15555; EC 7.6.2.14]
* SMD14_17315: ABC transporter ATP-binding protein [K15555; EC 7.6.2.14]
* modA (SMD14_18385): molybdate ABC transporter substrate-binding protein [K02020]
* SMD14_18380: ABC transporter permease [K02018]
* SMD14_18375: ABC transporter ATP-binding protein [K02017; EC 7.3.2.5]
* SMD14_00315: extracellular solute-binding protein [K02012]
* SMD14_03195: iron ABC transporter substrate-binding protein [K02012]
* SMD14_19680: extracellular solute-binding protein [K02012]
* SMD14_00320: ABC transporter permease subunit [K02011]
* SMD14_03190: iron ABC transporter permease [K02011]
* SMD14_19690: iron ABC transporter permease [K02011]
* SMD14_03185: ABC transporter ATP-binding protein [K02010; EC 7.2.2.7]
* SMD14_19685: ABC transporter ATP-binding protein [K02010; EC 7.2.2.7]
* SMD14_13865: ABC transporter substrate-binding protein [K05845]
* SMD14_13870: ABC transporter permease [K05846]
* SMD14_13875: ABC transporter permease [K05846]
* SMD14_13880: ATP-binding cassette domain-containing protein [K05847; EC 7.6.2.9]
* SMD14_01505: extracellular solute-binding protein [K10108]
* SMD14_01510: ABC transporter permease subunit [K10109]
* SMD14_00325: ABC transporter ATP-binding protein [K10112; EC 7.5.2.-]
* ugpC (SMD14_03855): sn-glycerol-3-phosphate ABC transporter ATP-binding protein UgpC [K10112; EC 7.5.2.-]
* SMD14_18430: ABC transporter ATP-binding protein [K10112; EC 7.5.2.-]
* SMD14_01515: ABC transporter permease subunit [K15772]
* SMD14_00865: extracellular solute-binding protein [K10117]
* SMD14_01035: extracellular solute-binding protein [K10117]
* SMD14_04630: extracellular solute-binding protein [K10117]
* SMD14_19125: extracellular solute-binding protein [K10117]
* SMD14_00860: sugar ABC transporter permease [K10118]
* SMD14_01030: sugar ABC transporter permease [K10118]
* SMD14_04625: sugar ABC transporter permease [K10118]
* SMD14_19130: sugar ABC transporter permease [K10118]
* SMD14_00855: carbohydrate ABC transporter permease [K10119]
* SMD14_01025: carbohydrate ABC transporter permease [K10119]
* SMD14_04620: carbohydrate ABC transporter permease [K10119]
* SMD14_19135: carbohydrate ABC transporter permease [K10119]
* SMD14_04710: sugar ABC transporter substrate-binding protein [K10227]
* SMD14_05530: sugar ABC transporter substrate-binding protein [K10227]
* SMD14_04705: sugar ABC transporter permease [K10228]
* SMD14_05535: sugar ABC transporter permease [K10228]
* SMD14_04700: carbohydrate ABC transporter permease [K10229]
* SMD14_05540: carbohydrate ABC transporter permease [K10229]
* SMD14_16535: extracellular solute-binding protein [K17318]
* SMD14_16530: ABC transporter permease subunit [K17319]
* SMD14_16525: carbohydrate ABC transporter permease [K17320]
* SMD14_02635: ABC transporter substrate-binding protein [K10236]
* SMD14_03070: ABC transporter substrate-binding protein [K10236]
* SMD14_02640: sugar ABC transporter permease [K10237]
* SMD14_03075: sugar ABC transporter permease [K10237]
* SMD14_02645: carbohydrate ABC transporter permease [K10238]
* SMD14_03080: carbohydrate ABC transporter permease [K10238]
* SMD14_00605: extracellular solute-binding protein [K10240]
* SMD14_00610: sugar ABC transporter permease [K10241]
* SMD14_00615: carbohydrate ABC transporter permease [K10242]
* SMD14_05895: sugar-binding protein [K10546]
* mmsB (SMD14_05900): multiple monosaccharide ABC transporter permease [K10547]
* mmsA (SMD14_05905): multiple monosaccharide ABC transporter ATP-binding protein [K10548; EC 7.5.2.-]
* SMD14_06050: BMP family ABC transporter substrate-binding protein [K07335]
* SMD14_06060: ABC transporter permease [K23535]
* SMD14_06065: ABC transporter permease [K23536]
* SMD14_06055: ABC transporter ATP-binding protein [K23537]
* SMD14_04955: substrate-binding domain-containing protein [K10439]
* SMD14_05030: sugar ABC transporter substrate-binding protein [K10439]
* SMD14_05330: substrate-binding domain-containing protein [K10439]
* SMD14_05340: substrate-binding domain-containing protein [K10439]
* SMD14_05495: substrate-binding domain-containing protein [K10439]
* SMD14_04965: ABC transporter permease [K10440]
* SMD14_05015: ABC transporter permease [K10440]
* SMD14_05025: ABC transporter permease [K10440]
* SMD14_05320: ABC transporter permease [K10440]
* SMD14_05505: ABC transporter permease [K10440]
* SMD14_04960: sugar ABC transporter ATP-binding protein [K10441; EC 7.5.2.7]
* SMD14_05020: sugar ABC transporter ATP-binding protein [K10441; EC 7.5.2.7]
* SMD14_05325: sugar ABC transporter ATP-binding protein [K10441; EC 7.5.2.7]
* SMD14_05500: sugar ABC transporter ATP-binding protein [K10441; EC 7.5.2.7]
* SMD14_17625: substrate-binding domain-containing protein [K10552]
* SMD14_17620: ABC transporter permease [K10553]
* SMD14_17615: ATP-binding cassette domain-containing protein [K10554]
* SMD14_14415: ABC transporter substrate-binding protein [K05813]
* SMD14_14405: sugar ABC transporter permease [K05814]
* SMD14_14410: carbohydrate ABC transporter permease [K05815]
* pstS (SMD14_01690): phosphate ABC transporter substrate-binding protein PstS [K02040]
* SMD14_13185: substrate-binding domain-containing protein [K02040]
* pstC (SMD14_01695): phosphate ABC transporter permease subunit PstC [K02037]
* pstA (SMD14_01700): phosphate ABC transporter permease PstA [K02038]
* pstB (SMD14_01705): phosphate ABC transporter ATP-binding protein PstB [K02036; EC 7.3.2.1]
* SMD14_13720: glutamate ABC transporter substrate-binding protein [K10005]
* SMD14_13725: amino acid ABC transporter permease [K10006]
* SMD14_13730: ABC transporter permease subunit [K10007]
* SMD14_13715: amino acid ABC transporter ATP-binding protein [K10008; EC 7.4.2.1]
* SMD14_06140: ABC transporter substrate-binding protein [K01999]
* SMD14_08780: ABC transporter substrate-binding protein [K01999]
* SMD14_06160: branched-chain amino acid ABC transporter permease [K01997]
* SMD14_08785: branched-chain amino acid ABC transporter permease [K01997]
* SMD14_06155: branched-chain amino acid ABC transporter permease [K01998]
* SMD14_08790: branched-chain amino acid ABC transporter permease [K01998]
* SMD14_06150: ABC transporter ATP-binding protein [K01995]
* SMD14_08795: ABC transporter ATP-binding protein [K01995]
* SMD14_06145: ABC transporter ATP-binding protein [K01996]
* SMD14_08800: ABC transporter ATP-binding protein [K01996]
* SMD14_13815: ABC transporter substrate-binding protein [K15580]
* SMD14_13810: ABC transporter permease [K15581]
* SMD14_13805: ABC transporter permease [K15582]
* SMD14_13800: ABC transporter ATP-binding protein [K10823]
* SMD14_13820: ABC transporter family substrate-binding protein [K13889]
* SMD14_19550: ABC transporter family substrate-binding protein [K13889]
* SMD14_19565: ABC transporter permease [K13890]
* SMD14_19560: ABC transporter permease [K13891]
* SMD14_19555: ABC transporter ATP-binding protein [K13892]
* SMD14_19280: iron-siderophore ABC transporter substrate-binding protein [K25286]
* SMD14_19275: iron chelate uptake ABC transporter family permease subunit [K23186]
* SMD14_19270: iron chelate uptake ABC transporter family permease subunit [K23187]
* SMD14_19265: ABC transporter ATP-binding protein [K23188; EC 7.2.2.17, 7.2.2.-]
* SMD14_16325: metal ABC transporter substrate-binding protein [K11601]
* SMD14_16315: metal ABC transporter permease [K11602]
* SMD14_16320: metal ABC transporter ATP-binding protein [K11603; EC 7.2.2.5]
* SMD14_09920: biotin transporter BioY [K03523]
* SMD14_09910: energy-coupling factor transporter transmembrane protein EcfT [K16783]
* SMD14_09915: ABC transporter ATP-binding protein [K16784; EC 7.6.2.-]
* SMD14_08410: energy-coupling factor transporter transmembrane component T [K16785]
* SMD14_18900: energy-coupling factor transporter transmembrane component T [K16785]
* SMD14_05965: ABC transporter permease [K09694]
* SMD14_05970: ABC transporter permease [K09694]
* SMD14_05960: ABC transporter ATP-binding protein [K09695]
* SMD14_18065: FtsX-like permease family protein [K09813]
* SMD14_18070: ABC transporter ATP-binding protein [K09814; EC 7.6.2.-]
* ftsX (SMD14_12925): permease-like cell division protein FtsX [K09811]
* ftsE (SMD14_12930): cell division ATP-binding protein FtsE [K09812]
* SMD14_04385: ABC transporter ATP-binding protein [K18887]
* SMD14_09725: ABC transporter ATP-binding protein [K18887]
* SMD14_17720: ABC transporter ATP-binding protein [K18887]
* SMD14_04390: ABC transporter ATP-binding protein [K18888]
* SMD14_09730: ABC transporter ATP-binding protein [K18888]
* SMD14_17715: ABC transporter ATP-binding protein [K18888]
* cydD (SMD14_08285): thiol reductant ABC exporter subunit CydD [K16014]
* SMD14_16310: ABC-F family ATP-binding cassette domain-containing protein [K18230]
